One subsystem of Aor_draft (panAsp-GEM), a genome-scale metabolic model of Aspergillus oryzae: 36 reactions and 23 genes.

- (S)-dihydroorotate + oxygen <=> hydrogen peroxide + orotate in the mitochondrion. Dihydroorotate oxidase (EC 1.3.3.1), encoded by AO090026000542.
- orotate + 5-phospho-alpha-D-ribose 1-diphosphate <=> orotidine 5'-phosphate + diphosphate in the cytoplasm. Orotate phosphoribosyltransferase (EC 2.4.2.10), encoded by AO090026000521.
- orotidine 5'-phosphate => CO2 + UMP in the cytoplasm. Orotidine 5-phosphate decarboxylase (EC 4.1.1.23), encoded by AO090011000868.
- ATP + UMP <=> ADP + UDP in the cytoplasm. Uridylate kinase (EC 2.7.4.22), encoded by AO090026000815.
- GTP + uridine <=> GDP + UMP in the cytoplasm. Uridine kinase (EC 2.7.1.48), encoded by AO090001000653;AO090001000654;AO090001000655.
- cytosine + H2O => NH3 + uracil in the cytoplasm. Uracil phosphoribosyltransferase (EC 3.5.4.1), encoded by AO090009000714.
- 5-phospho-alpha-D-ribose 1-diphosphate + uracil => diphosphate + UMP in the cytoplasm. Uracil phosphoribosyltransferase (EC 2.4.2.9), encoded by AO090009000714.
- 5-phospho-alpha-D-ribose 1-diphosphate + uracil => diphosphate + UMP in the cytoplasm. Uracil phosphoribosyltransferase (EC 2.4.2.9), encoded by AO090102000246.
- deoxyuridine + phosphate <=> 2-deoxyribose 1-phosphate + uracil in the cytoplasm. Thymidine phosphorylase (EC 2.4.2.4), no gene assigned.
- thymidine + phosphate <=> 2-deoxyribose 1-phosphate + thymine in the cytoplasm. Thymidine phosphorylase (EC 2.4.2.4), no gene assigned.
- D-ribose 5-phosphate + uracil <=> pseudouridine 5'-phosphate in the cytoplasm. Pseudouridylate synthase (EC 4.2.1.70), encoded by AO090009000691.
- D-ribose 5-phosphate + uracil <=> pseudouridine 5'-phosphate in the cytoplasm. Pseudouridylate synthase (EC 4.2.1.70), encoded by AO090120000348.
- D-ribose 5-phosphate + uracil <=> pseudouridine 5'-phosphate in the cytoplasm. Pseudouridylate synthase (EC 4.2.1.70), encoded by AO090011000855.
- cytosine + H2O => NH3 + uracil in the cytoplasm. Cytosine deaminase (EC 3.5.4.1), encoded by AO090003000802.
- cytidine + GTP => CMP + GDP in the cytoplasm. Uridine kinase (EC 2.7.1.48), encoded by AO090001000653;AO090001000654;AO090001000655.
- cytidine + H2O => NH3 + uridine in the cytoplasm. Cytidine deaminase (EC 3.5.4.5), encoded by AO090026000800.
- ATP + uridine => ADP + UMP in the cytoplasm. Uridine kinase (EC 2.7.1.48), encoded by AO090001000653;AO090001000654;AO090001000655.
- H2O + uridine => D-ribose + uracil in the cytoplasm. Uridine nucleosidase (EC 3.2.2.3), encoded by AO090009000391.
- deoxycytidine => deoxyuridine + NH3 in the cytoplasm. Cytidine deaminase (EC 3.5.4.5), encoded by AO090026000800.
- cytidine + H2O => NH3 + uridine in the cytoplasm. Cytidine deaminase (EC 3.5.4.5), no gene assigned.
- deoxycytidine => deoxyuridine + NH3 in the cytoplasm. Cytidine deaminase (EC 3.5.4.5), no gene assigned.
- NADPH + thioredoxin disulfide => thioredoxin dithiol + NADP(+) in the cytoplasm. Thioredoxin reductase (EC 1.8.1.9), encoded by AO090009000289.
- NADPH + thioredoxin disulfide => NADP(+) + thioredoxin dithiol in the mitochondrion. Thioredoxin reductase (EC 1.8.1.9), encoded by AO090009000289.
- dUTP + H2O => dUMP + diphosphate in the cytoplasm. dUTPase (EC 3.6.1.23), encoded by AO090005000780.
- dUMP + 5,10-methylenetetrahydrofolate => dihydrofolate + dTMP in the cytoplasm. Thymidylate synthase (EC 2.1.1.45), encoded by AO090206000067;AO090206000066.
- ATP + L-glutamine + UTP => ADP + CTP + L-glutamate + phosphate in the cytoplasm. CTP synthase (EC 6.3.4.2), encoded by AO090026000606.
- ATP + NH3 + UTP => ADP + CTP + phosphate in the cytoplasm. CTP synthase (EC 6.3.4.2), encoded by AO090026000606.
- dCMP + H2O => dUMP + NH3 in the cytoplasm. Deoxycytidylate deaminase (EC 3.5.4.12), encoded by AO090001000742;AO090001000741.
- dCMP + H2O => dUMP + NH3 in the cytoplasm. Deoxycytidylate deaminase (EC 3.5.4.12), encoded by AO090001000742;AO090001000741.
- 2 ATP + CO2 + L-glutamine => 2 ADP + carbamoyl phosphate + L-glutamate + phosphate in the cytoplasm. Carbamoyl-phosphate synthase (glutamine-hydrolysing) (EC 6.3.5.5), encoded by AO090023000483;AO090011000630.
- L-aspartate + carbamoyl phosphate => N-carbamoyl-L-aspartate + phosphate in the cytoplasm. Aspartate-carbamoyltransferase (EC 2.1.3.2), encoded by AO090023000483;AO090011000630 and AO090023000483;AO090011000630.
- N-carbamoyl-L-aspartate <=> (S)-dihydroorotate in the cytoplasm. Dihydroorotase (EC 3.5.2.3), encoded by AO090005001052.
- 2 ATP + CO2 + L-glutamine => 2 ADP + carbamoyl phosphate + L-glutamate + phosphate in the mitochondrion. Carbamoyl-phosphate synthase (glutamine-hydrolysing) (EC 6.3.5.5), encoded by AO090010000199 and AO090023000483;AO090011000630 and AO090701000214.
- H2O + UTP => diphosphate + UMP in the cytoplasm. Inosine triphosphate pyrophosphatase (EC 3.6.1.19), encoded by AO090010000228.
- dUTP + H2O => dUMP + diphosphate in the cytoplasm. Inosine triphosphate pyrophosphatase (EC 3.6.1.19), encoded by AO090010000228.
- dUMP + 5,10-methylenetetrahydrofolate => dihydrofolate + dTMP in the mitochondrion. Queuine tRNA-ribosyltransferase (EC 2.1.1.45), encoded by AO090206000067;AO090206000066.

Subsystem: Pyrimidine metabolism